Pyrimidine metabolism in Bacteroides luhongzhouii
Subsystem of 2650158.4 (emmamglass/ProbioticsAndWomensHealth), a genome-scale metabolic model of Bacteroides luhongzhouii. It holds 62 reactions and 54 genes.
The model file names no subsystems; reactions are grouped by the subsystem or pathway that their identifiers have in BiGG, VMH, KEGG or MetaCyc, so a group may be only a fragment of its pathway.
Identifiers like bxy:BXY_17330 are KEGG genes, often of other species, which seem to stand in for this genome's matching genes.

1. 5'-Nucleotidase (Dcmp), EC 3.1.3.-, 3.1.3.5
   dCMP + H2O => Deoxycytidine + Phosphate  (cytosol)
   Genes: ibu:IB211_02953c or bxy:BXY_17330 or bcae:A4V03_01920 or dun:FDZ78_08885 or ble:BleG1_3371 or bxy:BXY_10430

2. Deoxycytidine aminohydrolase, EC 3.5.4.14, 3.5.4.5
   H2O + H+ + Deoxycytidine <=> NH3 + Deoxyuridine  (cytosol)
   Genes: bxy:BXY_45570

3. deoxyuridine:orthophosphate 2-deoxy-D-ribosyltransferase, EC 2.4.2.1, 2.4.2.23, 2.4.2.3
   Phosphate + Deoxyuridine <=> deoxyribose-1-phosphate + Uracil  (cytosol)
   Genes: boa:Bovatus_04744 or bcac:CGC64_17335

4. UMP diphosphorylase, EC 2.4.2.9
   Uracil + PRPP => PPi + H+ + UMP  (cytosol)
   Genes: boa:Bovatus_02856

5. Rxnqt-4150, EC 3.1.3.5
   H2O + UMP => Uridine + Phosphate  (cytosol)
   Genes: ibu:IB211_02953c or bxy:BXY_17330 or bcae:A4V03_01920 or dun:FDZ78_08885 or ble:BleG1_3371 or bxy:BXY_10430

6. Uridine:Phosphate Alpha-D-Ribosyltransferase, EC 2.4.2.2, 2.4.2.3
   Phosphate + Uridine <=> Uracil + Ribose 1-phosphate  (cytosol)
   Genes: boa:Bovatus_04744

7. ITP:uridine 5'-phosphotransferase, EC 2.7.1.48
   ITP + Uridine <=> IDP + H+ + UMP  (cytosol)
   Genes: bxy:BXY_16970 or bxy:BXY_41920

8. ITP:cytidine 5'-phosphotransferase, EC 2.7.1.48
   ITP + Cytidine <=> CMP + H+ + IDP  (cytosol)
   Genes: bxy:BXY_16970 or bxy:BXY_41920

9. Ump Kinase, EC 2.7.4.14, 2.7.4.22, 2.7.4.4
   ATP + H+ + UMP <=> ADP + UDP  (cytosol)
   Genes: porl:BG023_112183 or boa:Bovatus_02306 or csh:Closa_2028 or bxy:BXY_12430

10. dUTP:uridine 5'-phosphotransferase, EC 2.7.1.48
   dUTP + Uridine <=> H+ + UMP + dUDP  (cytosol)
   Genes: bxy:BXY_16970 or bxy:BXY_41920

11. dGTP:uridine 5'-phosphotransferase, EC 2.7.1.48
   dGTP + Uridine <=> H+ + UMP + dGDP  (cytosol)
   Genes: bxy:BXY_16970 or bxy:BXY_41920

12. GTP:uridine 5'-phosphotransferase, EC 2.7.1.48
   GTP + Uridine <=> GDP + H+ + UMP  (cytosol)
   Genes: bxy:BXY_16970 or bxy:BXY_41920

13. UTP:uridine 5'-phosphotransferase, EC 2.7.1.48
   UTP + Uridine <=> UDP + H+ + UMP  (cytosol)
   Genes: bxy:BXY_16970 or bxy:BXY_41920

14. dCTP:uridine 5'-phosphotransferase, EC 2.7.1.48
   Uridine + dCTP <=> H+ + UMP + dCDP  (cytosol)
   Genes: bxy:BXY_16970 or bxy:BXY_41920

15. dTTP:uridine 5'-phosphotransferase, EC 2.7.1.48
   Uridine + TTP <=> H+ + UMP + dTDP  (cytosol)
   Genes: bxy:BXY_16970 or bxy:BXY_41920

16. ATP:uridine 5'-phosphotransferase, EC 2.7.1.48
   ATP + Uridine <=> ADP + H+ + UMP  (cytosol)
   Genes: bxy:BXY_16970 or bxy:BXY_41920

17. dATP:uridine 5'-phosphotransferase, EC 2.7.1.48
   dATP + Uridine <=> H+ + UMP + dADP  (cytosol)
   Genes: bxy:BXY_16970 or bxy:BXY_41920

18. dATP:cytidine 5'-phosphotransferase, EC 2.7.1.48
   dATP + Cytidine <=> CMP + H+ + dADP  (cytosol)
   Genes: bxy:BXY_16970 or bxy:BXY_41920

19. dTTP:cytidine 5'-phosphotransferase, EC 2.7.1.48
   TTP + Cytidine <=> dTDP + CMP + H+  (cytosol)
   Genes: bxy:BXY_16970 or bxy:BXY_41920

20. Dtdp Phosphotransferase, EC 2.7.4.6
   ATP + dTDP <=> ADP + TTP  (cytosol)
   Genes: bxy:BXY_30360

21. 2'-Deoxycytidine diphosphate:oxidized-thioredoxin 2'-oxidoreductase, EC 1.17.4.1
   CDP + trdrd <=> dCDP + H2O + trdox  (cytosol)
   Genes: boa:Bovatus_02216 or pbq:C3V37_05905

22. Cytidylate Kinase, EC 2.7.4.14, 2.7.4.25
   ATP + H+ + dCMP <=> ADP + dCDP  (cytosol)
   Genes: porl:BG023_112183 or csh:Closa_2028 or bxy:BXY_12430

23. dCTP:cytidine 5'-phosphotransferase, EC 2.7.1.48
   dCTP + Cytidine <=> CMP + H+ + dCDP  (cytosol)
   Genes: bxy:BXY_16970 or bxy:BXY_41920

24. Dcdp Phosphotransferase, EC 2.7.4.6
   ATP + dCDP <=> ADP + dCTP  (cytosol)
   Genes: bxy:BXY_30360

25. Thioredoxin Reductase (Nadph), EC 1.6.4.5, 1.8.1.9
   trdox + NADPH + H+ <=> trdrd + NADP  (cytosol)
   Genes: mche:BB28_13670 or bprs:CK3_07190 or tnr:Thena_0898 or tsm:ASU32_13775 or riv:Riv7116_3851 or mter:4434518_02166 or mgro:FZ046_18450 or mthn:4412656_02447 or goq:ACH46_10195 or bxy:BXY_34500

26. 2'-Deoxyuridine 5'-diphosphate:oxidized-thioredoxin, EC 1.17.4.1
   UDP + trdrd <=> dUDP + H2O + trdox  (cytosol)
   Genes: boa:Bovatus_02216 or pbq:C3V37_05905

27. dUTP:cytidine 5'-phosphotransferase, EC 2.7.1.48
   dUTP + Cytidine <=> CMP + H+ + dUDP  (cytosol)
   Genes: bxy:BXY_16970 or bxy:BXY_41920

28. Dudp Phosphotransferase, EC 2.7.4.6
   ATP + dUDP <=> ADP + dUTP  (cytosol)
   Genes: bxy:BXY_30360

29. Dutp Pyrophosphatase, EC 3.6.1.19, 3.6.1.23
   H2O + dUTP => PPi + 2 H+ + dUMP  (cytosol)
   Genes: bxy:BXY_22600 or bxy:BXY_27920 or bth:BT_4350

30. 5,10-Methylenetetrahydrofolate:dUMP C-methyltransferase, EC 2.1.1.45
   5-10-Methylenetetrahydrofolate + dUMP => dTMP + Dihydrofolate  (cytosol)
   Genes: bxy:BXY_12570

31. 5'-nucleotidase (dTMP), EC 3.1.3.35, 3.1.3.5
   H2O + dTMP => Thymidine + Phosphate  (cytosol)
   Genes: ibu:IB211_02953c or bxy:BXY_17330 or bcae:A4V03_01920 or dun:FDZ78_08885 or ble:BleG1_3371 or bxy:BXY_10430

32. ATP:thymidine 5'-phosphotransferase, EC 2.7.1.21
   Thymidine + ATP <=> dTMP + ADP + H+  (cytosol)
   Genes: bxy:BXY_10390

33. 5'-Nucleotidase (Dump), EC 3.1.3.5
   H2O + dUMP => Deoxyuridine + Phosphate  (cytosol)
   Genes: ibu:IB211_02953c or bxy:BXY_17330 or bcae:A4V03_01920 or dun:FDZ78_08885 or ble:BleG1_3371 or bxy:BXY_10430

34. ATP:deoxyuridine 5'-phosphotransferase, EC 2.7.1.21
   ATP + Deoxyuridine <=> ADP + H+ + dUMP  (cytosol)
   Genes: bxy:BXY_10390

35. Dcmp Aminohydrolase, EC 3.5.4.12
   H2O + H+ + dCMP <=> NH3 + dUMP  (cytosol)
   Genes: boa:Bovatus_04527

36. dGTP:cytidine 5'-phosphotransferase, EC 2.7.1.48
   dGTP + Cytidine <=> CMP + H+ + dGDP  (cytosol)
   Genes: bxy:BXY_16970 or bxy:BXY_41920

37. Cytidine Deaminase, EC 3.5.4.5
   H2O + H+ + Cytidine <=> NH3 + Uridine  (cytosol)
   Genes: bxy:BXY_45570

38. Cytidine-5'-Monophosphate Phosphohydrolase, EC 3.1.3.5, 3.1.3.91
   CMP + H2O => Cytidine + Phosphate  (cytosol)
   Genes: ibu:IB211_02953c or bxy:BXY_17330 or bcae:A4V03_01920 or dun:FDZ78_08885 or ble:BleG1_3371 or bxy:BXY_10430

39. UTP:cytidine 5'-phosphotransferase, EC 2.7.1.48
   UTP + Cytidine <=> UDP + CMP + H+  (cytosol)
   Genes: bxy:BXY_16970 or bxy:BXY_41920

40. ATP:cytidine 5'-phosphotransferase, EC 2.7.1.-, 2.7.1.213, 2.7.1.48
   ATP + Cytidine <=> ADP + CMP + H+  (cytosol)
   Genes: bxy:BXY_16970 or bxy:BXY_41920

41. GTP:cytidine 5'-phosphotransferase, EC 2.7.1.-, 2.7.1.48
   GTP + Cytidine <=> GDP + CMP + H+  (cytosol)
   Genes: bxy:BXY_16970 or bxy:BXY_41920

42. Cytidine-5'-Monophosphate Phosphoribohydrolase, EC 3.2.2.10
   H2O + CMP <=> Cytosine + alpha-D-Ribose 5-phosphate  (cytosol)
   Genes: hmar:HVMH_2005

43. Cytosine aminohydrolase, EC 3.5.4.1
   H2O + H+ + Cytosine => NH3 + Uracil  (cytosol)
   Genes: loki:Lokiarch_40350

44. Cytidylate Kinase, EC 2.7.4.14, 2.7.4.25
   ATP + CMP + H+ <=> ADP + CDP  (cytosol)
   Genes: porl:BG023_112183 or csh:Closa_2028 or bxy:BXY_12430

45. ATP:CDP phosphotransferase, EC 2.7.4.6
   ATP + CDP <=> ADP + CTP  (cytosol)
   Genes: bxy:BXY_30360

46. CARBPSYN-RXN, EC 6.3.5.5
   H2O + 2 ATP + L-Glutamine + H2CO3 => 2 ADP + Phosphate + L-Glutamate + 2 H+ + Carbamoylphosphate  (cytosol)
   Genes: bcae:A4V03_10140 or boa:Bovatus_01191 or haxi:HAALTHF_04080n or boa:Bovatus_03980

47. ASPCARBTRANS-RXN, EC 2.1.3.2
   Carbamoylphosphate + L-Aspartate => Phosphate + H+ + N-Carbamoyl-L-aspartate  (cytosol)
   Genes: bxy:BXY_02940 or bxy:BXY_02930

48. Dihydroorotase, EC 3.5.2.3
   N-Carbamoyl-L-aspartate + H+ <=> S-Dihydroorotate + H2O  (cytosol)
   Genes: bcae:A4V03_06275

49. Dihydroorotate Dehydrogenase (Ambiguous), EC 1.3.3.1, 1.3.98.1
   O2 + S-Dihydroorotate => H2O2 + Orotate  (cytosol)
   Genes: bxy:BXY_43000 or ldb:Ldb1530

50. (S)-Dihydroorotate:Nad+ Oxidoreductase, EC 1.3.1.14, 1.3.3.2
   NAD + S-Dihydroorotate <=> NADH + H+ + Orotate  (cytosol)
   Genes: tsu:Tresu_2513 or boa:Bovatus_00754

51. OPRT, EC 2.4.2.10
   PPi + H+ + Orotidylic acid <=> PRPP + Orotate  (cytosol)
   Genes: boa:Bovatus_03837

52. 2',3'-Cyclic UMP 3'-nucleotidohydrolase, EC 3.1.4.16
   2',3'-Cyclic UMP + H2O <=> 3'-UMP + H+  (cytosol)
   Genes: boa:Bovatus_00339

53. 3'-nucleotidase (3'-UMP), EC 3.1.3.6
   H2O + 3'-UMP => Phosphate + Uridine  (cytosol)
   Genes: boa:Bovatus_00339

54. 2',3'-Cyclic CMP 3'-nucleotidohydrolase, EC 3.1.4.16
   2',3'-Cyclic CMP + H2O <=> 3'-CMP + H+  (cytosol)
   Genes: boa:Bovatus_00339

55. 3'-nucleotidase (3'-cMP), EC 3.1.3.6
   H2O + 3'-CMP => Phosphate + Cytidine  (cytosol)
   Genes: boa:Bovatus_00339

56. 3-Hydroxypropionate:Nadp+ Oxidoreductase, EC 1.1.1.-, 1.1.1.298
   Hydracrylic acid + NADP <=> 3-Oxopropanoate + NADPH + H+  (cytosol)
   Genes: boa:Bovatus_00257

57. ODCase, EC 4.1.1.23
   Orotidylic acid + H+ => CO2 + UMP  (cytosol)
   Genes: bxy:BXY_33100

58. 5-Methylcytosine aminohydrolase, EC 3.5.4.1
   5-Methylcytosine + H2O + H+ <=> Thymine + NH3  (cytosol)
   Genes: loki:Lokiarch_40350

59. ATP:UDP phosphotransferase, EC 2.7.4.6
   ATP + UDP <=> ADP + UTP  (cytosol)
   Genes: bxy:BXY_30360

60. CTP synthase, EC 6.3.4.2
   UTP + H2O + ATP + L-Glutamine => CTP + ADP + Phosphate + L-Glutamate + 2 H+  (cytosol)
   Genes: hhm:BN341_18130 or boa:Bovatus_01137

61. Utp:Ammonia Ligase (Adp-Forming), EC 6.3.4.2
   ATP + NH3 + UTP => ADP + Phosphate + CTP + 2 H+  (cytosol)
   Genes: hhm:BN341_18130 or boa:Bovatus_01137

62. Atp:2'-Deoxy-5-Hydroxymethylcytidine-5'-Diphosphate Phosphotransferase, EC 2.7.4.6
   2'-Deoxy-5-hydroxymethylcytidine-5'-diphosphate + ATP <=> 2'-Deoxy-5-hydroxymethylcytidine-5'-triphosphate + ADP  (cytosol)
   Genes: bxy:BXY_30360

Genes: mche:BB28_13670, bprs:CK3_07190, tnr:Thena_0898, tsm:ASU32_13775, riv:Riv7116_3851, mter:4434518_02166, mgro:FZ046_18450, mthn:4412656_02447, goq:ACH46_10195, bxy:BXY_34500, bxy:BXY_12570, ibu:IB211_02953c, bxy:BXY_17330, bcae:A4V03_01920, dun:FDZ78_08885, ble:BleG1_3371, bxy:BXY_10430, boa:Bovatus_02856, bcae:A4V03_06275, boa:Bovatus_04744, bcac:CGC64_17335, boa:Bovatus_04527, bxy:BXY_43000, ldb:Ldb1530, hhm:BN341_18130, boa:Bovatus_01137, hmar:HVMH_2005, boa:Bovatus_02216, pbq:C3V37_05905, bxy:BXY_02940, bxy:BXY_02930, porl:BG023_112183, csh:Closa_2028, bxy:BXY_12430, boa:Bovatus_02306, bcae:A4V03_10140, boa:Bovatus_01191, haxi:HAALTHF_04080n, boa:Bovatus_03980, boa:Bovatus_00339, bxy:BXY_16970, bxy:BXY_41920, boa:Bovatus_00257, bxy:BXY_33100, bxy:BXY_22600, bxy:BXY_27920, bth:BT_4350, tsu:Tresu_2513, boa:Bovatus_00754, bxy:BXY_10390, boa:Bovatus_03837, loki:Lokiarch_40350, bxy:BXY_30360, bxy:BXY_45570